Homologous recombination - Amycolatopsis thermalba
KEGG pathway athm03440
Organism: Amycolatopsis thermalba (Prokaryotes > Bacteria > Actinomycetota > Amycolatopsis)
The steps and any description are KEGG's general ones. This genome's genes are matched to them by orthology.
Only part of this genome's gene assignments is listed here.
Class: Genetic Information Processing > Replication and repair

Homologous recombination (HR) is essential for the accurate repair of DNA double-strand breaks (DSBs), potentially lethal lesions. HR takes place in the late S-G2 phase of the cell cycle and involves the generation of a single-stranded region of DNA, followed by strand invasion, formation of a Holliday junction, DNA synthesis using the intact strand as a template, branch migration and resolution. It is investigated that RecA/Rad51 family proteins play a central role. The breast cancer susceptibility protein Brca2 and the RecQ helicase BLM (Bloom syndrome mutated) are tumor suppressors that maintain genome integrity, at least in part, through HR.

## Genes
* ruvC (L1857_17230): crossover junction endodeoxyribonuclease RuvC [K01159; EC 3.1.21.10]
* dnaB (L1857_02040): replicative DNA helicase [K02314; EC 5.6.2.3]
* dnaG (L1857_12220): DNA primase [K02316; EC 2.7.7.101]
* polA (L1857_17685): DNA polymerase I [K02335; EC 2.7.7.7]
* dnaE (L1857_28670): DNA polymerase III subunit alpha [K02337; EC 2.7.7.7]
* dnaN (L1857_02335): DNA polymerase III subunit beta [K02338; EC 2.7.7.7]
* holA (L1857_11635): DNA polymerase III subunit delta [K02340; EC 2.7.7.7]
* L1857_28435: DEDD exonuclease domain-containing protein [K02342; EC 2.7.7.7]
* L1857_02005: single-stranded DNA-binding protein [K03111]
* L1857_32195: exonuclease SbcCD subunit D [K03547]
* ruvB (L1857_17240): holliday junction DNA helicase RuvB [K03551; EC 5.6.2.4]
* recA (L1857_27890): recombination protein RecA [K03553]
* recO (L1857_12105): DNA repair protein RecO (recombination protein O) [K03584]
* recF (L1857_02345): DNA replication and repair protein RecF [K03629]
* recN (L1857_16260): DNA repair protein RecN (Recombination protein N) [K03631]
* L1857_11590: RecQ family ATP-dependent DNA helicase [K03654; EC 5.6.2.4]
* recG (L1857_10395): ATP-dependent DNA helicase RecG [K03655; EC 5.6.2.4]
* pcrA (L1857_06360): DNA helicase PcrA [K03657; EC 5.6.2.4]
* L1857_07725: DEAD/DEAH box helicase [K03657; EC 5.6.2.4]
* recR (L1857_00245): recombination protein RecR [K06187]
